D-gluconate degradation in Endocarpon pusillum

Class: Carbohydrate acid metabolism. Proteins placed by automatic annotation (unreviewed entries).

Member: gluconokinase (EC 2.7.1.12). Genes: GJ744_001658 (A0A8H7AGQ8)
  D-gluconate + ATP = 6-phospho-D-gluconate + ADP + H(+) [RHEA:19433]
